Activation of APC/C and APC/C:Cdc20 mediated degradation of mitotic proteins

Organism: Rattus norvegicus
Source: Reactome R-RNO-176814; GO: anaphase-promoting complex-dependent catabolic process (GO:0031145)

Inferred computationally, by protein orthology, from the curated human pathway; names of forms and residue numbers follow that pathway's proteins.

References, PMID: 15678131

Part of: APC/C-mediated degradation of cell cycle proteins
Child pathways:
- APC/C:Cdc20 mediated degradation of mitotic proteins
- Phosphorylation of the APC/C

Members (sub-pathways included) (61): A0A8I5ZNE7, Adrm1, Anapc1, Anapc15, Anapc16, Anapc2, Anapc4, Anapc5, Anapc7, B5DEP3, Bub1b, Ccna1, Ccna2, Ccnb1, Cdc16, Cdc20, Cdc23, Cdc26, Cdc27, Cdk1, Mad2l1, Nek2l1, Plk1, Psma1, Psma2, Psma3, Psma4, Psma5, Psma6, Psma7, Psmb1, Psmb2, Psmb3, Psmb4, Psmb5, Psmb6, Psmb6l1, Psmb7, Psmc1, Psmc2, Psmc3, Psmc4, Psmc5, Psmd1, Psmd11, Psmd12, Psmd13, Psmd2, Psmd6, Psmd7, Psmd8, Pttg1, Q4V8E2, Rps27a, Uba52, Ubb, Ubc, Ube2c, Ube2d1, Ube2e1, Ube2s